Organism: Malikia granosa. Proteins placed by automatic annotation (unreviewed entries).

Sub-pathway: L-valine from pyruvate
Step 1 of 4: acetolactate synthase (EC 2.2.1.6). Genes: C6P64_09720 (A0A2S9K4F5), ilvB (C6P64_09725, A0A2S9K4H0)
  2 pyruvate + H(+) = (2S)-2-acetolactate + CO2 [RHEA:25249]
Step 2 of 4: ketol-acid reductoisomerase (NADP(+)) (EC 1.1.1.86); ketol-acid reductoisomerase [NAD(P)(+)] (EC 1.1.1.383). Genes: ilvC (C6P64_09715, A0A2S9K487)
  (2R)-2,3-dihydroxy-3-methylbutanoate + NADP(+) = (2S)-2-acetolactate + NADPH + H(+) [RHEA:22068]
  (2R,3R)-2,3-dihydroxy-3-methylpentanoate + NADP(+) = (S)-2-ethyl-2-hydroxy-3-oxobutanoate + NADPH + H(+) [RHEA:13493]
Step 3 of 4: dihydroxy-acid dehydratase (EC 4.2.1.9). Genes: ilvD (C6P64_03285, A0A2S9K786)
  (2R,3R)-2,3-dihydroxy-3-methylpentanoate = (S)-3-methyl-2-oxopentanoate + H2O [RHEA:27694]
  (2R)-2,3-dihydroxy-3-methylbutanoate = 3-methyl-2-oxobutanoate + H2O [RHEA:24809]
Step 4 of 4: branched-chain-amino-acid transaminase (EC 2.6.1.42). Genes: ilvE (C6P64_12765, A0A2S9K328)
  L-leucine + 2-oxoglutarate = 4-methyl-2-oxopentanoate + L-glutamate [RHEA:18321]
  L-isoleucine + 2-oxoglutarate = (S)-3-methyl-2-oxopentanoate + L-glutamate [RHEA:24801]
  L-valine + 2-oxoglutarate = 3-methyl-2-oxobutanoate + L-glutamate [RHEA:24813]

Pathway: L-valine biosynthesis (amino-acid biosynthesis) in Malikia granosa.
